# Cytoskeleton organisation > microtubular network > microtubule Tubulin heterodimer formation > Augmin gamma-Tubulin Ring Complex recruiting complex > component AUG8

Organism: Avicennia marina
Source: MapMan bin assignment (PLAZA 5.0)

Genes assigned to this bin (4):
- MSTRG.10710
- MSTRG.19660
- MSTRG.26263
- MSTRG.6155

Identifier: 20.1.2.2.8
Parent bin: Cytoskeleton organisation > microtubular network > microtubule Tubulin heterodimer formation > Augmin gamma-Tubulin Ring Complex recruiting complex
